Guanine degradation in Borborobacter arsenicus

Class: Purine metabolism. Proteins placed by automatic annotation (unreviewed entries).

Sub-pathway: xanthine from guanine
Step 1 of 1: guanine deaminase (EC 3.5.4.3). Genes: guaD (EET67_12185, A0A432V5H7)
  guanine + H2O + H(+) = xanthine + NH4(+) [RHEA:14665]
